EMBL GEMs Photobacterium galatheae S2753: Purine and Pyrimidine Biosynthesis
Organism: Photobacterium galatheae S2753
24 reactions and 19 genes.
The model file names no subsystems; reactions are grouped by the subsystem or pathway that their identifiers have in BiGG, VMH, KEGG or MetaCyc, so a group may be only a fragment of its pathway.

reaction | equation | compartment | EC | gene rule | PMID
AIRC3: Phosphoribosylaminoimidazole carboxylase (mutase rxn) | 5-amino-1-(5-phospho-D-ribosyl)imidazole-4-carboxylate ⇌ 5-phosphoribosyl-5-carboxyaminoimidazole | cytosol | 5.4.99.18 | WP_036752609.1 | -
ASPCT: Aspartate carbamoyltransferase | L-Aspartate + Carbamoyl phosphate → N-Carbamoyl-L-aspartate + H+ + Phosphate | cytosol | 2.1.3.2 | WP_036749989.1 or (WP_036749989.1 and WP_036749992.1) | -
DHORTS: Dihydroorotase | (S)-Dihydroorotate + H2O ⇌ N-Carbamoyl-L-aspartate + H+ | cytosol | 3.5.2.3 | - | -
CTPS2: CTP synthase (glutamine) | ATP + L-Glutamine + H2O + UTP → ADP + CTP + L-Glutamate + 2 H+ + Phosphate | cytosol | 6.3.4.2 | WP_036749326.1 | -
DHORD2: Dihydoorotic acid dehydrogenase (quinone8) | (S)-Dihydroorotate + Ubiquinone-8 → Orotate + Ubiquinol-8 | cytosol | - | WP_036752648.1 | -
ORPT: Orotate phosphoribosyltransferase | Orotidine 5'-phosphate + Diphosphate ⇌ Orotate + 5-Phospho-alpha-D-ribose 1-diphosphate | cytosol | 2.4.2.10 | WP_036754763.1 | -
GLUPRT: Glutamine phosphoribosyldiphosphate amidotransferase | L-Glutamine + H2O + 5-Phospho-alpha-D-ribose 1-diphosphate → L-Glutamate + Diphosphate + 5-Phospho-beta-D-ribosylamine | cytosol | 2.4.2.14 | - | -
PRAGSr: Phosphoribosylglycinamide synthase | ATP + Glycine + 5-Phospho-beta-D-ribosylamine ⇌ ADP + N1-(5-Phospho-D-ribosyl)glycinamide + H+ + Phosphate | cytosol | 6.3.4.13 | WP_036751310.1 | -
GARFT: Phosphoribosylglycinamide formyltransferase | 10-Formyltetrahydrofolate + N1-(5-Phospho-D-ribosyl)glycinamide ⇌ N2-Formyl-N1-(5-phospho-D-ribosyl)glycinamide + H+ + 5,6,7,8-Tetrahydrofolate | cytosol | 2.1.2.2 | WP_036753147.1 | -
PRFGS: Phosphoribosylformylglycinamidine synthase | ATP + N2-Formyl-N1-(5-phospho-D-ribosyl)glycinamide + L-Glutamine + H2O → ADP + 2-(Formamido)-N1-(5-phospho-D-ribosyl)acetamidine + L-Glutamate + H+ + Phosphate | cytosol | 6.3.5.3 | WP_036751575.1 | -
PRAIS: Phosphoribosylaminoimidazole synthase | ATP + 2-(Formamido)-N1-(5-phospho-D-ribosyl)acetamidine → ADP + 5-amino-1-(5-phospho-D-ribosyl)imidazole + 2 H+ + Phosphate | cytosol | 6.3.3.1 | WP_036753145.1 | -
AIRC2: Phosphoribosylaminoimidazole carboxylase | 5-amino-1-(5-phospho-D-ribosyl)imidazole + ATP + Bicarbonate → 5-phosphoribosyl-5-carboxyaminoimidazole + ADP + H+ + Phosphate | cytosol | 6.3.4.18 | WP_036752606.1 | -
AICART: Phosphoribosylaminoimidazolecarboxamide formyltransferase | 10-Formyltetrahydrofolate + 5-Amino-1-(5-Phospho-D-ribosyl)imidazole-4-carboxamide ⇌ 5-Formamido-1-(5-phospho-D-ribosyl)imidazole-4-carboxamide + 5,6,7,8-Tetrahydrofolate | cytosol | 2.1.2.3 | WP_036751308.1 | -
IMPC: IMP cyclohydrolase | H2O + IMP ⇌ 5-Formamido-1-(5-phospho-D-ribosyl)imidazole-4-carboxamide | cytosol | 3.5.4.10 | WP_036751308.1 | -
DHORD5: Dihydroorotic acid (menaquinone-8) | (S)-Dihydroorotate + Menaquinone 8 → Menaquinol 8 + Orotate | cytosol | - | WP_036752648.1 | -
OMPDC: Orotidine-5'-phosphate decarboxylase | H+ + Orotidine 5'-phosphate → CO2 + UMP | cytosol | 4.1.1.23 | - | -
PRASCSi: Phosphoribosylaminoimidazolesuccinocarboxamide synthase | 5-amino-1-(5-phospho-D-ribosyl)imidazole-4-carboxylate + L-Aspartate + ATP → (S)-2-[5-Amino-1-(5-phospho-D-ribosyl)imidazole-4-carboxamido]succinate + ADP + H+ + Phosphate | cytosol | 6.3.2.6 | WP_036747735.1 | -
ADSL2r: Adenylosuccinate lyase | (S)-2-[5-Amino-1-(5-phospho-D-ribosyl)imidazole-4-carboxamido]succinate ⇌ 5-Amino-1-(5-Phospho-D-ribosyl)imidazole-4-carboxamide + Fumarate | cytosol | 4.3.2.2 | - | -
ADSL1r: Adenylsuccinate lyase | N6-(1,2-Dicarboxyethyl)-AMP ⇌ AMP + Fumarate | cytosol | 4.3.2.2 | - | -
ADSS: Adenylosuccinate synthase | L-Aspartate + GTP + IMP → N6-(1,2-Dicarboxyethyl)-AMP + GDP + 2 H+ + Phosphate | cytosol | 6.3.4.4 | WP_036755407.1 | -
GMPR: GMP reductase | GMP + 2 H+ + NADPH → IMP + NADP+ + Ammonium | cytosol | 1.7.1.7 | WP_036757206.1 | -
IMPD: IMP dehydrogenase | H2O + IMP + NAD+ → H+ + NADH + Xanthosine 5'-phosphate | cytosol | 1.1.1.205 | WP_036748824.1 or WP_036751564.1 | -
GMPS: GMP synthase | ATP + Ammonium + Xanthosine 5'-phosphate → AMP + GMP + 2 H+ + Diphosphate | cytosol | 6.3.5.2 | WP_036747572.1 | -
GMPS2: GMP synthase | ATP + L-Glutamine + H2O + Xanthosine 5'-phosphate → AMP + L-Glutamate + GMP + 2 H+ + Diphosphate | cytosol | 6.3.5.2 | WP_036747572.1 or WP_036751566.1 | -